Organism: endosymbiont of Riftia pachyptila (vent Ph05). Proteins placed by automatic annotation (unreviewed entries).

Sub-pathway: phenylpyruvate from prephenate
Step 1 of 1: prephenate dehydratase (EC 4.2.1.51); chorismate mutase (EC 5.4.99.5). Genes: pheA (Rifp1Sym_ce00130, G2DER0)
  prephenate + H(+) = 3-phenylpyruvate + CO2 + H2O [RHEA:21648]
  chorismate = prephenate [RHEA:13897]

Pathway: L-phenylalanine biosynthesis (amino-acid biosynthesis) in endosymbiont of Riftia pachyptila (vent Ph05).
